Organism: Halorubrum saccharovorum. Proteins placed by automatic annotation (unreviewed entries).

Sub-pathway: GMP from XMP (L-Gln route)
Step 1 of 1: GMP synthase (glutamine-hydrolyzing) (EC 6.3.5.2). Genes: guaAB (FK85_14510, A0A081EXZ9), guaAA (FK85_30920, A0A0F8AUC1)
  XMP + L-glutamine + ATP + H2O = GMP + L-glutamate + AMP + diphosphate + 2 H(+) [RHEA:11680]

Pathway: GMP biosynthesis (purine metabolism) in Halorubrum saccharovorum.
